EMBL GEMs Adhaeribacter aquaticus DSM 16391: Fatty acid activation
Organism: Adhaeribacter aquaticus DSM 16391
3 reactions and 1 gene.
The model file names no subsystems; reactions are grouped by the subsystem or pathway that their identifiers have in BiGG, VMH, KEGG or MetaCyc, so a group may be only a fragment of its pathway.

1. Fatty acid  CoA ligase  hexadecanoate, EC 6.2.1.3
   ATP + CoA + Hexadecanoate (n-C16:0) => AMP + Palmitoyl-CoA (n-C16:0CoA) + Diphosphate  (cytosol)
   Genes: WP_026462066.1

2. Fatty acid  CoA ligase  octadecanoate, EC 6.2.1.3
   ATP + CoA + Octadecanoate (n-C18:0) => AMP + Diphosphate + Stearoyl-CoA (n-C18:0CoA)  (cytosol)

3. Fatty-acid--CoA ligase (octanoate), EC 6.2.1.3
   ATP + CoA + Octanoate (n-C8:0) => AMP + Octanoyl-CoA (n-C8:0CoA) + Diphosphate  (cytosol)